Pathway: Gastric cancer - Bos indicus (zebu cattle)
KEGG pathway biu05226
Organism: Bos indicus (zebu cattle) (Eukaryotes > Animals > Mammals > Artiodactyla)
The steps and any description are KEGG's general ones. This genome's genes are matched to them by orthology.
Class: Human Diseases > Cancer: specific types

## Interactions and regulation (reference wiring, genes placed by orthology)
* Key: -> activation, -| inhibition, => induced expression, =| repressed expression, --- binding, -+- dissociation, ..> indirect effect, -/- lost interaction, ... state change.
* CDX2 => CDH17; REG4; ABCB1
* WNT1 group (WNT1, WNT2B, WNT2, WNT3A, WNT3, WNT4, WNT5B, WNT5A, WNT6, WNT7B, WNT7A, WNT8A, WNT8B, WNT9A, WNT10B, WNT10A, WNT11) -> the complex of LRP5/LRP6 + FZD1 group (FZD1, FZD7, FZD2, FZD3, FZD4, FZD8, FZD5, FZD6, FZD10, FZD9, 109575114 [FZD3])
* FZD1 group -> DVL3/DVL1/DVL2
* DVL3/DVL1/DVL2 --- FRAT1/FRAT2
* the complex of AXIN1 + APC2/APC -| the complex of CSNK1A1/109555032 [CSNK1A]/109555033 [CSNK1A] + CTNNB1 (phosphorylation)
* CTNNB1 -> TCF7 group (TCF7, TCF7L1, TCF7L2, LEF1)
* TCF7 group => MYC; CCND1
* Retinoate/9-cis-Retinoic acid -> RXRA/RXRB/RXRG (missing interaction)
* TP53 -/- CDKN1A; GADD45A/GADD45B/GADD45G; BAX; BAK1; DDB2; POLK
* EGF -> the complex of ERBB2 + EGFR
* the complex of ERBB2 + EGFR -> SHC1 group (SHC1, SHC2, SHC3, SHC4); PIK3CA group (PIK3CA, PIK3CB, PIK3CD, PIK3R3, PIK3R2, PIK3R1)
* SHC1 group -> GRB2
* GRB2 -> SOS2/SOS1
* SOS2/SOS1 -> KRAS/NRAS/109560940 [HRAS]
* KRAS/NRAS/109560940 [HRAS] -> ARAF/BRAF/RAF1
* ARAF/BRAF/RAF1 -> MAP2K1/MAP2K2 (phosphorylation)
* MAP2K1/MAP2K2 -> MAPK1/MAPK3 (phosphorylation)
* PIK3CA group -> Phosphatidylinositol-3,4,5-trisphosphate
* Phosphatidylinositol-3,4,5-trisphosphate -> AKT3/AKT2
* AKT3/AKT2 -> MTOR (indirect effect)
* AKT3/AKT2 -| TP53 (phosphorylation)
* TP53 -| BCL2
* MTOR -> RPS6KB2/RPS6KB1
* TERT -> DNA
* TGFB1/TGFB2/TGFB3 -> the complex of TGFBR1 + TGFBR2
* the complex of TGFBR1 + TGFBR2 -/- SMAD3
* SMAD3 --- SMAD4
* SMAD3 => CDKN2B; CDKN1A (missing interaction)
* CDKN1B -| the complex of CCNE2/CCNE1 + CDK2 (missing interaction)
* the complex of CCNE2/CCNE1 + CDK2 phosphorylates RB1
* RB1 -+- E2F1/E2F2/E2F3
* CDH1 --- CTNNA3 group (CTNNA3, CTNNA1, CTNNA2, 109562114 [CTNNA]); JUP
* CDH1 --- CTNNB1 (missing interaction)
* HGF -> MET
* MET -> GRB2; GAB1
* GAB1 -> PIK3CA group
* FGF1 group (FGF1, FGF2, FGF20, FGF3, FGF16, FGF6, FGF22, FGF7, FGF9, FGF18, FGF10, FGF8, FGF19, FGF21, FGF23) -> FGFR2
* FGFR2 -> GRB2; GAB1
* TERT -> DNA
* TP53 => CDKN1A; GADD45A/GADD45B/GADD45G; BAX; BAK1; DDB2; POLK (missing interaction)

## Genes
* WNT2B (109555924): protein Wnt-2b [K00182]
* WNT2 (109557407): protein Wnt-2 [K00182]
* WNT3A (109561352): protein Wnt-3a [K00312]
* WNT3 (109573450): proto-oncogene Wnt-3 [K00312]
* WNT4 (109576138): protein Wnt-4 [K00408]
* WNT5B (109559776): protein Wnt-5b [K00444]
* WNT5A (109576252): protein Wnt-5a [K00444]
* WNT6 (109570782): protein Wnt-6 [K00445]
* WNT7B (109558644): protein Wnt-7b [K00572]
* WNT7A (109576501): protein Wnt-7a [K00572]
* WNT8A (109561268): protein Wnt-8a [K00714]
* WNT8B (109578990): protein Wnt-8b [K00714]
* PIK3CA (109557823): LOW QUALITY PROTEIN: phosphatidylinositol 4,5-bisphosphate 3-kinase catalytic subunit alpha isoform [K00922; EC 2.7.1.153]
* PIK3CB (109559805): phosphatidylinositol 4,5-bisphosphate 3-kinase catalytic subunit beta isoform [K00922; EC 2.7.1.153]
* PIK3CD (109570415): phosphatidylinositol 4,5-bisphosphate 3-kinase catalytic subunit delta isoform [K00922; EC 2.7.1.153]
* WNT9A (109560806): protein Wnt-9a [K01064]
* WNT10B (109559150): protein Wnt-10b [K01357]
* WNT10A (109570791): protein Wnt-10a [K01357]
* WNT11 (109569843): protein Wnt-11 [K01384]
* APC2 (109561990): adenomatous polyposis coli protein 2 [K02085]
* APC (109564604): adenomatous polyposis coli protein isoform X1 [K02085]
* CTNNB1 (109576112): catenin beta-1 [K02105]
* AXIN1 (109578518): axin-1 isoform X1 [K02157]
* BAX (109571778): apoptosis regulator BAX [K02159]
* BAX (109571977): apoptosis regulator BAX [K02159]
* BCL2 (109577782): apoptosis regulator Bcl-2 isoform X1 [K02161]
* CDK2 (109559386): cyclin-dependent kinase 2 isoform X1 [K02206; EC 2.7.11.22]
* FZD2 (109574394): frizzled-2 [K02235]
* FZD3 (109562801): frizzled-3 [K02329]
* 109575114: frizzled 3 [K02329]
* DVL3 (109562775): segment polarity protein dishevelled homolog DVL-3 [K02353]
* DVL1 (109570328): segment polarity protein dishevelled homolog DVL-1 isoform X1 [K02353]
* DVL2 (109573933): LOW QUALITY PROTEIN: segment polarity protein dishevelled homolog DVL-2 [K02353]
* FZD4 (109554353): frizzled-4 [K02354]
* FZD8 (109567602): LOW QUALITY PROTEIN: frizzled-8 [K02375]
* FZD5 (109570198): frizzled-5 [K02375]
* FZD6 (109568539): frizzled-6 [K02376]
* FZD1 (109558182): frizzled-1 [K02432]
* FZD7 (109569613): frizzled-7 [K02432]
* TCF7 (109562015): transcription factor 7 isoform X1 [K02620]
* PIK3R3 (109556345): phosphoinositide-3-kinase regulatory subunit alpha/beta/delta [K02649]
* PIK3R2 (109561418): phosphatidylinositol 3-kinase regulatory subunit beta [K02649]
* PIK3R1 (109574805): LOW QUALITY PROTEIN: phosphatidylinositol 3-kinase regulatory subunit alpha [K02649]
* 109560940: GTPase HRas-like [K02833]
* FZD10 (109571551): frizzled-10 [K02842]
* FZD9 (109578168): frizzled-9 [K02842]
* LRP5 (109554405): low-density lipoprotein receptor-related protein 5 isoform X1 [K03068]
* LRP6 (109559652): low-density lipoprotein receptor-related protein 6 isoform X1 [K03068]
* FRAT1 (109553209): proto-oncogene FRAT1 [K03069]
* FRAT2 (109553193): GSK-3-binding protein FRAT2 [K03096]
* SOS2 (109564346): son of sevenless homolog 2 [K03099]
* SOS1 (109566002): son of sevenless homolog 1 isoform X1 [K03099]
* WNT1 (109558697): proto-oncogene Wnt-1 [K03209]
* POLK (109564642): DNA polymerase kappa isoform X1 [K03511; EC 2.7.7.7]
* EGF (109559983): LOW QUALITY PROTEIN: pro-epidermal growth factor [K04357]
* FGF20 (109553379): fibroblast growth factor 20 [K04358]
* FGF3 (109554256): fibroblast growth factor 4-like [K04358]
* FGF16 (109555562): fibroblast growth factor 16 [K04358]
* FGF6 (109559742): fibroblast growth factor 6 [K04358]
* FGF22 (109561058): fibroblast growth factor 22 [K04358]
* FGF7 (109565142): fibroblast growth factor 7 [K04358]
* FGF9 (109567047): fibroblast growth factor 9 [K04358]
* FGF18 (109575026): fibroblast growth factor 18 [K04358]
* FGF10 (109575038): fibroblast growth factor 10 [K04358]
* FGF8 (109579084): fibroblast growth factor 8 [K04358]
* EGFR (109576048): epidermal growth factor receptor [K04361; EC 2.7.10.1]
* GRB2 (109574040): growth factor receptor-bound protein 2 [K04364]
* BRAF (109557698): serine/threonine-protein kinase B-raf isoform X1 [K04365; EC 2.7.11.1]
* RAF1 (109576053): LOW QUALITY PROTEIN: RAF proto-oncogene serine/threonine-protein kinase [K04366; EC 2.7.11.1]
* MAP2K1 (109564697): dual specificity mitogen-activated protein kinase kinase 1 isoform X1 [K04368; EC 2.7.12.2]
* MAP2K2 (109561751): dual specificity mitogen-activated protein kinase kinase 2 [K04369; EC 2.7.12.2]
* MAPK1 (109570973): mitogen-activated protein kinase 1 [K04371; EC 2.7.11.24]
* MAPK3 (109578667): mitogen-activated protein kinase 3 [K04371; EC 2.7.11.24]
* MYC (109568594): myc proto-oncogene protein [K04377]
* TGFBR2 (109576148): TGF-beta receptor type-2 [K04388; EC 2.7.11.30]
* GADD45A (109556176): growth arrest and DNA damage-inducible protein GADD45 alpha [K04402]
* GADD45B (109561788): growth arrest and DNA damage-inducible protein GADD45 beta [K04402]
* GADD45G (109563283): growth arrest and DNA damage-inducible protein GADD45 gamma [K04402]
* TP53 (109574238): cellular tumor antigen p53 [K04451]
* AKT3 (109570286): RAC-gamma serine/threonine-protein kinase isoform X1 [K04456; EC 2.7.11.1]
* AKT2 (109572496): RAC-beta serine/threonine-protein kinase [K04456; EC 2.7.11.1]
* TCF7L1 (109565564): transcription factor 7-like 1 [K04490]
* TCF7L2 (109553057): transcription factor 7-like 2 isoform X1 [K04491]
* LEF1 (109560266): lymphoid enhancer-binding factor 1 isoform X1 [K04492]
* SMAD4 (109577834): mothers against decapentaplegic homolog 4 [K04501]
* CCND1 (109554439): G1/S-specific cyclin-D1 [K04503]
* TGFBR1 (109563078): TGF-beta receptor type-1 [K04674; EC 2.7.11.30]
* CDKN2B (109562837): cyclin-dependent kinase 4 inhibitor B [K04685]
* RPS6KB2 (109554358): ribosomal protein S6 kinase beta-2 [K04688; EC 2.7.11.1]
* RPS6KB1 (109573726): ribosomal protein S6 kinase beta-1 [K04688; EC 2.7.11.1]
* ERBB2 (109573971): LOW QUALITY PROTEIN: receptor tyrosine-protein kinase erbB-2 [K05083; EC 2.7.10.1]
* FGFR2 (109553142): fibroblast growth factor receptor 2 isoform X1 [K05093; EC 2.7.10.1]
* MET (109557411): LOW QUALITY PROTEIN: hepatocyte growth factor receptor [K05099; EC 2.7.10.1]
* HGF (109557878): hepatocyte growth factor [K05460]
* ABCB1 (109557314): LOW QUALITY PROTEIN: multidrug resistance protein 1 [K05658; EC 7.6.2.2]
* CDH1 (109572856): cadherin-1 [K05689]
* CTNNA3 (109553763): catenin alpha-3 isoform X1 [K05691]
* CTNNA1 (109562070): catenin alpha-1 [K05691]
* 109562114: catenin alpha-1 [K05691]
* CTNNA2 (109566189): catenin alpha-2 [K05691]
* SHC1 (109553931): SHC-transforming protein 1 isoform X1 [K06279]
* RB1 (109566987): retinoblastoma-associated protein [K06618]
* E2F3 (109577245): transcription factor E2F3 [K06620]
* CDKN1B (109559641): cyclin-dependent kinase inhibitor 1B [K06624]
* CDKN1A (109577247): cyclin-dependent kinase inhibitor 1 isoform X1 [K06625]
* CCNE2 (109568476): G1/S-specific cyclin-E2 [K06626]
* CCNE1 (109572914): G1/S-specific cyclin-E1 isoform X1 [K06626]
* CDH17 (109568639): cadherin-17 [K06811]
* MTOR (109570401): serine/threonine-protein kinase mTOR [K07203; EC 2.7.11.1]
* KRAS (109559581): GTPase KRas isoform X1 [K07827]
* NRAS (109555890): GTPase NRas [K07828]
* RXRA (109566619): retinoic acid receptor RXR-alpha [K08524]
* RXRB (109576548): retinoic acid receptor RXR-beta [K08525]
* RXRG (109577828): retinoic acid receptor RXR-gamma isoform X1 [K08526]
* MLH1 (109575944): DNA mismatch repair protein Mlh1 isoform X1 [K08734]
* ARAF (109555027): serine/threonine-protein kinase A-Raf isoform X1 [K08845; EC 2.7.11.1]
* 109555032: casein kinase I isoform X1 [K08957; EC 2.7.11.1]
* 109555033: casein kinase I-like [K08957; EC 2.7.11.1]
* CSNK1A1 (109562188): casein kinase I isoform X1 [K08957; EC 2.7.11.1]
* E2F2 (109576116): transcription factor E2F2 [K09389]
* GAB1 (109571216): GRB2-associated-binding protein 1 isoform X1 [K09593]
* JUP (109574086): junction plakoglobin [K10056]
* DDB2 (109569541): DNA damage-binding protein 2 isoform X1 [K10140]
* TERT (109575079): telomerase reverse transcriptase [K11126; EC 2.7.7.49]
* TGFB1 (109572866): transforming growth factor beta-1 [K13375]
* TGFB2 (109570509): transforming growth factor beta-2 isoform X1 [K13376]
* TGFB3 (109565371): transforming growth factor beta-3 [K13377]
* BAK1 (109577301): bcl-2 homologous antagonist/killer [K14021]
* SHC2 (109561056): SHC-transforming protein 2 [K17447]
* SHC3 (109562580): SHC-transforming protein 3 [K17448]
* SHC4 (109565147): SHC-transforming protein 4 [K17449]
* E2F1 (109567683): transcription factor E2F1 [K17454]
* FGF1 (109562156): fibroblast growth factor 1 isoform X1 [K18496]
* FGF2 (109570879): LOW QUALITY PROTEIN: fibroblast growth factor 2 [K18497]
* CDX2 (109567137): homeobox protein CDX-2 [K22234]
* REG4 (109556761): regenerating islet-derived protein 4 [K22244]
* FGF23 (109559743): fibroblast growth factor 23 [K22428]
* FGF21 (109572074): fibroblast growth factor 21 [K22429]
* FGF19 (109554150): fibroblast growth factor 19 [K22603]
* SMAD3 (109564704): mothers against decapentaplegic homolog 3 [K23605]
